# Staphylococcus aureus GHA1

Carbohydrate-active enzymes of this genome, by CAZy family (locus or protein name [GenBank protein]).
Taxonomy ID: 1280
Lineage: cellular organisms; Bacteria; Bacillati; Bacillota; Bacilli; Caryophanales; Staphylococcaceae; Staphylococcus
Glycoside Hydrolases (GH) in 12 proteins; GlycosylTransferases (GT) in 22 proteins; Polysaccharide Lyases (PL) in 1 proteins; Carbohydrate Esterases (CE) in 2 proteins; Carbohydrate-Binding Modules (CBM) in 6 proteins

GH1
  F2X75_11120 (LacG) [QER33922.1]
  F2X75_01105 [QER32134.1]
GH13
  F2X75_02080 (TreC) [QER32317.1]
  F2X75_07305 [QER33281.1]
GH32
  F2X75_10275 [QER33777.1]
GH73
  F2X75_08655 [QER33536.1]
  F2X75_13555 [QER34369.1]
  F2X75_04780 [QER32813.1]
  F2X75_11715 [QER34532.1]
GH170
  F2X75_00715 [QER34443.1]
GHnc
  F2X75_10600 (SceD) [QER33832.1]
  F2X75_13125 (IsaA) [QER34289.1]
GT2
  F2X75_03360 [QER32544.1]
  F2X75_01065 [QER32127.1]
  F2X75_03035 [QER32480.1]
  F2X75_13670 (PgaC) [QER34388.1]
  F2X75_13095 [QER34284.1]
GT4
  F2X75_02645 [QER32408.1]
  F2X75_02645 [QER32408.1]
  F2X75_13575 (GtfA) [QER34373.1]
  F2X75_00415 [QER32006.1]
  F2X75_04685 (fragment) [QER32794.1]
  F2X75_06945 (BshA) [QER33220.1]
  F2X75_00550 [QER32033.1]
  F2X75_02640 [QER32407.1]
  F2X75_00565 [QER32036.1]
  F2X75_00565 [QER32036.1]
GT8
  F2X75_13570 (GtfB) [QER34372.1]
GT26
  F2X75_03015 [QER32476.1]
GT28
  F2X75_06735 [QER33181.1]
  F2X75_04575 [QER32777.1]
GT51
  F2X75_08420 [QER33491.1]
  F2X75_09400 [QER33629.1]
  F2X75_06905 [QER33212.1]
GT119
  F2X75_05095 [QER32875.1]
  F2X75_10530 [QER33821.1]
PL8
  F2X75_11180 [QER33931.1]
  F2X75_11180 [QER33931.1]
CE4
  F2X75_13680 (IcaB) [QER34390.1]
CE9
  F2X75_03345 (NagA) [QER32541.1]
CBM50
  F2X75_05805 [QER33009.1]
  F2X75_00320 (SpA) [QER31987.1]
  F2X75_00320 (SpA) [QER31987.1]
  F2X75_03650 [QER32601.1]
  F2X75_07065 (EbpS) [QER33242.1]
CBM50+CBM50
  F2X75_03160 [QER32505.1]
CBM50+CBM50+CBM50
  F2X75_02025 (AaA) [QER32307.1]